UMP biosynthesis via salvage pathway in Loigolactobacillus backii

Class: Pyrimidine metabolism. Proteins placed by automatic annotation (unreviewed entries).

Sub-pathway: UMP from uracil
Step 1 of 1: uracil phosphoribosyltransferase (EC 2.4.2.9). Genes: upp (AYR53_10835, A0A192H4S5)
  UMP + diphosphate = 5-phospho-alpha-D-ribose 1-diphosphate + uracil [RHEA:13017]

Sub-pathway: UMP from uridine
Step 1 of 1: uridine/cytidine kinase (EC 2.7.1.48). Genes: udk (AYR53_08230, A0A192H3C6)
  uridine + ATP = UMP + ADP + H(+) [RHEA:16825]
  cytidine + ATP = CMP + ADP + H(+) [RHEA:24674]
